Organism: Microbispora triticiradicis. Proteins placed by automatic annotation (unreviewed entries).

Sub-pathway: 2,5-dioxopentanoate from D-glucarate
Step 2 of 2: 5-dehydro-4-deoxyglucarate dehydratase (EC 4.2.1.41). Genes: FED44_18590 (A0A5R8Z1G7)
  5-dehydro-4-deoxy-D-glucarate + H(+) = 2,5-dioxopentanoate + CO2 + H2O [RHEA:24608]

Pathway: D-glucarate degradation (carbohydrate acid metabolism) in Microbispora triticiradicis.
